Gut microbiome atlas model msp_0466: Carotenoid biosynthesis
Organism: unclassified Sutterella (metagenomic species pangenome msp_0466)
5 reactions.
The model file names no subsystems; reactions are grouped by the subsystem or pathway that their identifiers have in BiGG, VMH, KEGG or MetaCyc, so a group may be only a fragment of its pathway.

- S-Adenosyl-L-methionine + 3,4-Dehydrorhodopin -> S-Adenosyl-homocysteine + H+ + Anhydrorhodovibrin in the cytosol. rxn07352 (EC 2.1.1.-), no gene assigned.
- S-Adenosyl-L-methionine + Hydroxyspirilloxanthin -> S-Adenosyl-homocysteine + H+ + Spirilloxanthin in the cytosol. rxn07355 (EC 2.1.1.-), no gene assigned.
- S-Adenosyl-L-methionine + Rhodopin -> S-Adenosyl-homocysteine + H+ + 3,4-Dihydroanhydrorhodovibrin in the cytosol. rxn07358 (EC 2.1.1.-), no gene assigned.
- S-Adenosyl-L-methionine + 3',4'-Dihydrorhodovibrin -> S-Adenosyl-homocysteine + H+ + 3,4,3',4'-Tetrahydrospirilloxanthin in the cytosol. rxn07360 (EC 2.1.1.-), no gene assigned.
- S-Adenosyl-L-methionine + Demethylspheroidene -> S-Adenosyl-homocysteine + H+ + Spheroidene in the cytosol. rxn07366 (EC 2.1.1.-), no gene assigned.